Protein biosynthesis > mRNA quality control > NGD No-Go Decay
Aegilops tauschii, MapMan bin assignment (PLAZA 5.0)

Identifier: 17.3.3
Parent bin: Protein biosynthesis > mRNA quality control
Child terms with annotated genes: Protein biosynthesis > mRNA quality control > NGD No-Go Decay > DOM34-HBS1 aberrant mRNA detection complex (6); Protein biosynthesis > mRNA quality control > NGD No-Go Decay > Ribosome-associated Quality Control (RQC) complex (3); Protein biosynthesis > mRNA quality control > NGD No-Go Decay > peptidyl-tRNA hydrolase (VMS1) (1)

Protein biosynthesis > mRNA quality control > NGD No-Go Decay > DOM34-HBS1 aberrant mRNA detection complex (6):
AET2Gv20981000, AET2Gv21097400, AET3Gv20877300, AET5Gv20416700, AET6Gv20868500, AET6Gv20869900

Protein biosynthesis > mRNA quality control > NGD No-Go Decay > Ribosome-associated Quality Control (RQC) complex (3):
- AET5Gv20237600
- AET5Gv20695400
- AET5Gv21228600

Protein biosynthesis > mRNA quality control > NGD No-Go Decay > peptidyl-tRNA hydrolase (VMS1) (1):
- AET2Gv20886600
